Pathway: ABC transporters - Mycolicibacterium parafortuitum
KEGG pathway mpat02010
Organism: Mycolicibacterium parafortuitum (Prokaryotes > Bacteria > Actinomycetota > Mycolicibacterium)
Genes are placed on KEGG's reference pathway by orthology. The organism may not use every step.
Only part of this genome's gene assignments is listed here.
Class: Environmental Information Processing > Membrane transport

The ATP-binding cassette (ABC) transporters form one of the largest known protein families, and are widespread in bacteria, archaea, and eukaryotes. They couple ATP hydrolysis to active transport of a wide variety of substrates such as ions, sugars, lipids, sterols, peptides, proteins, and drugs. The structure of a prokaryotic ABC transporter usually consists of three components; typically two integral membrane proteins each having six transmembrane segments, two peripheral proteins that bind and hydrolyze ATP, and a periplasmic (or lipoprotein) substrate-binding protein. Many of the genes for the three components form operons as in fact observed in many bacterial and archaeal genomes. On the other hand, in a typical eukaryotic ABC transporter, the membrane spanning protein and the ATP-binding protein are fused, forming a multi-domain protein with the membrane-spanning domain (MSD) and the nucleotide-binding domain (NBD).

## Interactions and regulation (reference wiring, genes placed by orthology)
- Key: -> activation, -| inhibition, => induced expression, =| repressed expression, --- binding, -+- dissociation, ..> indirect effect, -/- lost interaction, ... state change.
- Sulfate/Thiosulfate is linked to cysT (relation type not given)
- Orthophosphate is linked to the complex of pstA + pstC + pstS (relation type not given)
- Spermidine/Putrescine is linked to the complex of potA_2 + potD (relation type not given)
- Molybdate is linked to modA (relation type not given)
- Betaine/Choline/L-Proline is linked to MPNTM1_01651 [opuC] (relation type not given)
- L-Valine/L-Leucine/L-Isoleucine is linked to MPNTM1_04175 [livK]/MPNTM1_04522 [livK] (relation type not given)
- D-Methionine is linked to the complex of metN + MPNTM1_03268 [metI] (relation type not given)
- Glycine/L-Alanine/L-Glutamine is linked to MPNTM1_02406 [natA] (relation type not given)
- Urea is linked to MPNTM1_04429 [urtC] (relation type not given)
- alpha,alpha-Trehalose/Maltose is linked to MPNTM1_04490 [thuE] (relation type not given)
- Glutathione is linked to the complex of oppD + oppC (relation type not given)
- Phospholipid is linked to the complex of mkl + MPNTM1_02016 [mlaE] (relation type not given)
- Coelichelin/Fe-enterobactin is linked to fepG_2 (relation type not given)
- AI-2/D-Ribose/D-Xylose is linked to thpA (relation type not given)
- Cobalt ion is linked to the complex of cbiQ + cbiM (relation type not given)
- Nickel is linked to the complex of cbiQ + cbiM (relation type not given)
- Biotin is linked to bioY (relation type not given)
- Biotin is linked to bioY (relation type not given)

## Genes
- MPNTM1_04175: branched chain amino acid ABC transporter substrate-binding protein [K01999]
- MPNTM1_04522: amino acid ABC transporter [K01999]
- cbiM (MPNTM1_04742): cobalt/nickel transport system permease protein [K02007]
- cbiQ (MPNTM1_04740): cobalt/nickel transport system permease protein [K02008]
- modA (MPNTM1_04498): molybdate transport system substrate-binding protein [K02020]
- pstC (MPNTM1_02175): phosphate transport system permease protein [K02037]
- pstA (MPNTM1_02176): phosphate transport system permease protein [K02038]
- pstS (MPNTM1_02174): phosphate transport system substrate-binding protein [K02040]
- cysT (MPNTM1_03274): sulfate/thiosulfate transport system permease protein [K02046]
- mkl (MPNTM1_00252): phospholipid/cholesterol/gamma-HCH transport system ATP-binding protein [K02065]
- MPNTM1_02016: ABC transporter permease [K02066]
- metN (MPNTM1_03269): D-methionine transport system ATP-binding protein [K02071]
- MPNTM1_03268: metal ABC transporter permease [K02072]
- bioY (MPNTM1_03738): biotin transport system substrate-specific component [K03523]
- MPNTM1_01651: glycine/betaine ABC transporter substrate-binding protein [K05845]
- ftsX (MPNTM1_05214): cell division transport system permease protein [K09811]
- ftsE (MPNTM1_05215): cell division transport system ATP-binding protein [K09812]
- MPNTM1_04490: ABC transporter substrate-binding protein [K10236]
- thpA (MPNTM1_01217): ribose transport system substrate-binding protein [K10439]
- MPNTM1_05265: ABC transporter permease [K10547]
- potD (MPNTM1_00450): spermidine/putrescine ABC transporter substrate-binding protein [K11069]
- potA_2 (MPNTM1_04157): spermidine/putrescine transport system ATP-binding protein [K11072; EC 7.6.2.11]
- MPNTM1_02406: neutral amino acid transport system ATP-binding protein [K11957]
- MPNTM1_04429: urea ABC transporter permease subunit UrtC [K11961]
- oppC (MPNTM1_02829): glutathione transport system permease protein [K13891]
- oppD (MPNTM1_02828): glutathione transport system ATP-binding protein [K13892]
- cydC (MPNTM1_04207): ATP-binding cassette, subfamily C, bacterial CydC [K16012]
- cydD (MPNTM1_04206): ATP-binding cassette, subfamily C, bacterial CydD [K16013]
- fepG_2 (MPNTM1_04142): iron-siderophore transport system permease protein [K23187]
